Organism: Brassica oleracea
Source: MapMan bin assignment (PLAZA 5.0)

M3-class metalloprotease (6):
BolC2t06413H BolC3t13045H BolC3t14288H BolC3t18277H BolC6t38946H BolC6t39193H

M8-class metalloprotease (1):
BolC4t24032H

M10-class metalloprotease (7):
BolC7t45334H BolC4t22229H BolC1t02545H BolC6t38747H BolC5t31026H BolC6t39479H BolC9t55131H

M16 families (9):
BolC4t21939H, BolC4t25051H, BolC5t29275H, BolC6t37600H, BolC6t37601H, BolC8t47069H, BolC8t50901H, BolC8t52622H, BolC9t57680H

M48 families (4):
BolC3t16172H BolC7t44133H BolC9t53000H BolC9t56993H

Aminopeptidase (30):
BolC1t00196H, BolC1t00539H, BolC1t00792H, BolC1t04754H, BolC2t06563H, BolC3t13991H, BolC3t15293H, BolC3t15675H, BolC3t20216H, BolC3t20977H, BolC4t22239H, BolC4t22240H, BolC4t24494H, BolC4t24842H, BolC4t26926H, BolC5t35056H, BolC6t35196H, BolC6t35397H, BolC6t35798H, BolC6t36491H, BolC6t37813H, BolC6t37861H, BolC8t49227H, BolC8t51103H, BolC8t51518H,
BolC8t52204H, BolC9t57301H, BolC9t57675H, BolC9t59201H, BolC9t59958H

Carboxypeptidase (12):
BolC1t02655H, BolC2t08936H, BolC2t08937H, BolC2t12113H, BolC4t24047H, BolC4t25325H, BolC4t25355H, BolC6t38960H, BolC6t39150H, BolC8t50597H, BolC9t55384H, BolC9t58510H

FtsH endopeptidase (16):
BolC4t23486H, BolC8t47052H, BolC7t44148H, BolC3t19414H, BolC9t59025H, BolC9t53276H, BolC9t57166H, BolC4t26358H, BolC4t23706H, BolC4t27347H, BolC2t08005H, BolC9t57960H, BolC5t29241H, BolC4t27128H, BolC6t37133H, BolC6t39196H

MapMan bin: Protein homeostasis > proteolysis > metallopeptidase activities
Identifier: 19.4.5
Parent bin: Protein homeostasis > proteolysis
Child terms with annotated genes: Protein homeostasis > proteolysis > metallopeptidase activities > M3-class metalloprotease (6); Protein homeostasis > proteolysis > metallopeptidase activities > M8-class metalloprotease (Leishmanolysin) (1); Protein homeostasis > proteolysis > metallopeptidase activities > M10-class metalloprotease (Matrixin) (7); Protein homeostasis > proteolysis > metallopeptidase activities > M16 families (9); Protein homeostasis > proteolysis > metallopeptidase activities > M48 families (4); Protein homeostasis > proteolysis > metallopeptidase activities > aminopeptidase activities (30); Protein homeostasis > proteolysis > metallopeptidase activities > carboxypeptidase activities (12); Protein homeostasis > proteolysis > metallopeptidase activities > FtsH endopeptidase activities (16)
